Organism: Porphyromonas gingivalis W83, genome GCF_000007585.1 (Bacteroidota); 6 of 7 orthologous groups of one pathway present.

- PncA, Ureidoacrylate amidohydrolase (COG1335; EC 3.5.1.110): PG_RS02980 (WP_004585225.1, 170 aa)
  (1) (Z)-3-ureidoacrylate + H2O + H(+) = (Z)-3-aminoacrylate + NH4(+) + CO2. (2) (Z)-2-methylureidoacrylate + H2O + H(+) = (Z)-2-methylaminoacrylate + NH4(+) + CO2
- RidA, Enamine deaminase RidA (COG0251; EC 3.5.99.10): PG_RS08115 (WP_004583512.1, 126 aa)
  (1) 2-iminobutanoate + H2O = 2-oxobutanoate + NH4(+). (2) 2-iminopropanoate + H2O = pyruvate + NH4(+)
- NfnB, Malonic semialdehyde reductase (COG0778; EC 1.1.1.298): PG_RS01390 (WP_005874223.1, 179 aa), PG_RS02915 (WP_010956102.1, 184 aa), PG_RS03215 (WP_004584688.1, 183 aa)
  3-hydroxypropanoate + NADP(+) = 3-oxopropanoate + NADPH + H(+)
- YdfG, 3-hydroxy acid dehydrogenase (COG4221; 1.1.1.298;EC 1.1.1.381): PG_RS02970 (WP_005873607.1, 253 aa)
  3-hydroxypropanoate + NADP(+) = 3-oxopropanoate + NADPH + H(+); L-allo-threonine + NADP(+) = aminoacetone + CO2 + NADPH
- RutF, NADH-flavin reductase (COG1853; EC 1.5.1.42): PG_RS01595 (WP_004584888.1, 195 aa)
  FMNH2 + NAD(+) = FMN + NADH + 2 H(+)
- UraA, Xanthine/uracil permease (COG2233): PG_RS04990 (WP_004584404.1, 395 aa), PG_RS09525 (WP_005873470.1, 445 aa)
Not found in this genome: SsuD (COG2141)

Pathway or system: Pyrimidine degradation.
